Organism: Simocephalus serrulatus. Proteins placed by automatic annotation (unreviewed entries).

Other members. Genes: EOG090X06V5 (A0A4Y7NLZ1), EOG090X07HG (A0A4Y7NM48), EOG090X0489 (A0A4Y7NNK1), EOG090X04WU (A0A4Y7NNM9), EOG090X08BJ (A0A4Y7NNX9), EOG090X03TK (A0A4Y7NPV8), EOG090X092A (A0A4Y7NQG9)

Pathway: protein ubiquitination (protein modification) in Simocephalus serrulatus.
